Organism: Zea mays CML333
Source: MaizeGDB_E2P2_CML333 E2P2 pathway table (computationally predicted pathway/genome database)

Steps:
1. UDP-α-D-glucose + (indol-3-yl)acetate => indole-3-acetyl-β-1-D-glucose + UDP (EC 2.4.1.121)
   enzyme: indole-3-acetate beta-glucosyltransferase, encoded by Zm00026ab053860

Genes (1): Zm00026ab053860

Pathway name: superpathway of indole-3-acetate conjugate biosynthesis

Identifier: PWY-1782
Synonyms: superpathway of IAA conjugation; superpathway of indole-3-acetic acid conjugate biosynthesis; superpathway of IAA conjugate biosynthesis
Pathway class: Indole-3-acetate Inactivation
Linked pathways: (indol-3-yl)acetate -> indole-3-acetate biosynthesis II
Evidence in the reference record: experimental
References: PMID 9733548

Summary (from the reference record of this pathway):
There are at least two types of IAA conjugates: ester and amide conjugates. The ester conjugates are formed with sugars or polyols through an oxygen bridge, whereas the amide conjugates are formed with amino acids or polypeptides through an amide bond. The content of conjugates varies among different plants. Arabidopsis leaves contain predominantly amide conjugates while maize has been shown to possess various ester conjugates. IAA-polypeptides are proposed to constitute the bulk fraction of amide conjugates in Arabidopsis. A 35kDa protein covalently linked with IAA was detected using the bean IAP1 protein probe [PMID 11830675]. In addition to the amide conjugates IAA-glucose has been detected in Arabidopsis leaves. It is thought IAA-glucose is an intermediate in IAA metabolism. Unlike what is known in maize, the next coupling reaction has not been identified for IAA-glucose. Although considerable studies (esp. radio tracer experiments) have been carried out in the area of IAA amide conjugate biosynthesis in Arabidopsis, enzymes and enzymatic reactions are poorly characterized.
